Organism: Trifolium pratense
Source: PlantRegMap (part 1 of 2)
Method: promoter scan with the factor's binding motif, no further support

Genes with the motif in their promoter (1775):
Tp57577_TGAC_v2_gene1001, Tp57577_TGAC_v2_gene1002, Tp57577_TGAC_v2_gene1003, Tp57577_TGAC_v2_gene10061, Tp57577_TGAC_v2_gene10064, Tp57577_TGAC_v2_gene10066, Tp57577_TGAC_v2_gene10090, Tp57577_TGAC_v2_gene10091, Tp57577_TGAC_v2_gene10104, Tp57577_TGAC_v2_gene10111, Tp57577_TGAC_v2_gene10169, Tp57577_TGAC_v2_gene10222, Tp57577_TGAC_v2_gene10236, Tp57577_TGAC_v2_gene10244, Tp57577_TGAC_v2_gene10274, Tp57577_TGAC_v2_gene10281, Tp57577_TGAC_v2_gene10297, Tp57577_TGAC_v2_gene10302, Tp57577_TGAC_v2_gene10321, Tp57577_TGAC_v2_gene10337, Tp57577_TGAC_v2_gene10362, Tp57577_TGAC_v2_gene1038, Tp57577_TGAC_v2_gene10461, Tp57577_TGAC_v2_gene10489, Tp57577_TGAC_v2_gene10499,
Tp57577_TGAC_v2_gene10515, Tp57577_TGAC_v2_gene10534, Tp57577_TGAC_v2_gene10546, Tp57577_TGAC_v2_gene10596, Tp57577_TGAC_v2_gene1061, Tp57577_TGAC_v2_gene10637, Tp57577_TGAC_v2_gene10652, Tp57577_TGAC_v2_gene10655, Tp57577_TGAC_v2_gene10658, Tp57577_TGAC_v2_gene10672, Tp57577_TGAC_v2_gene10675, Tp57577_TGAC_v2_gene10690, Tp57577_TGAC_v2_gene1070, Tp57577_TGAC_v2_gene10700, Tp57577_TGAC_v2_gene10728, Tp57577_TGAC_v2_gene10736, Tp57577_TGAC_v2_gene10784, Tp57577_TGAC_v2_gene10800, Tp57577_TGAC_v2_gene10834, Tp57577_TGAC_v2_gene10862, Tp57577_TGAC_v2_gene10867, Tp57577_TGAC_v2_gene10898, Tp57577_TGAC_v2_gene10911, Tp57577_TGAC_v2_gene10914, Tp57577_TGAC_v2_gene10953,
Tp57577_TGAC_v2_gene110, Tp57577_TGAC_v2_gene11000, Tp57577_TGAC_v2_gene11010, Tp57577_TGAC_v2_gene11061, Tp57577_TGAC_v2_gene11084, Tp57577_TGAC_v2_gene11105, Tp57577_TGAC_v2_gene11145, Tp57577_TGAC_v2_gene11149, Tp57577_TGAC_v2_gene11162, Tp57577_TGAC_v2_gene11186, Tp57577_TGAC_v2_gene11225, Tp57577_TGAC_v2_gene11291, Tp57577_TGAC_v2_gene11293, Tp57577_TGAC_v2_gene11323, Tp57577_TGAC_v2_gene1140, Tp57577_TGAC_v2_gene11408, Tp57577_TGAC_v2_gene11420, Tp57577_TGAC_v2_gene11426, Tp57577_TGAC_v2_gene11465, Tp57577_TGAC_v2_gene11483, Tp57577_TGAC_v2_gene11488, Tp57577_TGAC_v2_gene11513, Tp57577_TGAC_v2_gene11516, Tp57577_TGAC_v2_gene1153, Tp57577_TGAC_v2_gene11538,
Tp57577_TGAC_v2_gene11541, Tp57577_TGAC_v2_gene11648, Tp57577_TGAC_v2_gene11703, Tp57577_TGAC_v2_gene11706, Tp57577_TGAC_v2_gene11728, Tp57577_TGAC_v2_gene11735, Tp57577_TGAC_v2_gene11737, Tp57577_TGAC_v2_gene11760, Tp57577_TGAC_v2_gene11835, Tp57577_TGAC_v2_gene11874, Tp57577_TGAC_v2_gene11913, Tp57577_TGAC_v2_gene11960, Tp57577_TGAC_v2_gene1197, Tp57577_TGAC_v2_gene11995, Tp57577_TGAC_v2_gene12030, Tp57577_TGAC_v2_gene1204, Tp57577_TGAC_v2_gene12050, Tp57577_TGAC_v2_gene12141, Tp57577_TGAC_v2_gene1215, Tp57577_TGAC_v2_gene12155, Tp57577_TGAC_v2_gene12160, Tp57577_TGAC_v2_gene12161, Tp57577_TGAC_v2_gene12221, Tp57577_TGAC_v2_gene12229, Tp57577_TGAC_v2_gene12270,
Tp57577_TGAC_v2_gene12273, Tp57577_TGAC_v2_gene12278, Tp57577_TGAC_v2_gene12318, Tp57577_TGAC_v2_gene12323, Tp57577_TGAC_v2_gene12330, Tp57577_TGAC_v2_gene12368, Tp57577_TGAC_v2_gene12375, Tp57577_TGAC_v2_gene12382, Tp57577_TGAC_v2_gene12385, Tp57577_TGAC_v2_gene12391, Tp57577_TGAC_v2_gene12399, Tp57577_TGAC_v2_gene12424, Tp57577_TGAC_v2_gene12429, Tp57577_TGAC_v2_gene12439, Tp57577_TGAC_v2_gene12457, Tp57577_TGAC_v2_gene12494, Tp57577_TGAC_v2_gene1250, Tp57577_TGAC_v2_gene12505, Tp57577_TGAC_v2_gene12555, Tp57577_TGAC_v2_gene12556, Tp57577_TGAC_v2_gene126, Tp57577_TGAC_v2_gene12609, Tp57577_TGAC_v2_gene12630, Tp57577_TGAC_v2_gene12679, Tp57577_TGAC_v2_gene12694,
Tp57577_TGAC_v2_gene12702, Tp57577_TGAC_v2_gene12722, Tp57577_TGAC_v2_gene12723, Tp57577_TGAC_v2_gene12741, Tp57577_TGAC_v2_gene12742, Tp57577_TGAC_v2_gene12761, Tp57577_TGAC_v2_gene12777, Tp57577_TGAC_v2_gene12782, Tp57577_TGAC_v2_gene12784, Tp57577_TGAC_v2_gene12785, Tp57577_TGAC_v2_gene128, Tp57577_TGAC_v2_gene12802, Tp57577_TGAC_v2_gene12830, Tp57577_TGAC_v2_gene12848, Tp57577_TGAC_v2_gene12878, Tp57577_TGAC_v2_gene12900, Tp57577_TGAC_v2_gene1292, Tp57577_TGAC_v2_gene12949, Tp57577_TGAC_v2_gene12963, Tp57577_TGAC_v2_gene13051, Tp57577_TGAC_v2_gene13070, Tp57577_TGAC_v2_gene13096, Tp57577_TGAC_v2_gene13110, Tp57577_TGAC_v2_gene13124, Tp57577_TGAC_v2_gene13154,
Tp57577_TGAC_v2_gene13159, Tp57577_TGAC_v2_gene13176, Tp57577_TGAC_v2_gene13249, Tp57577_TGAC_v2_gene13255, Tp57577_TGAC_v2_gene13257, Tp57577_TGAC_v2_gene13261, Tp57577_TGAC_v2_gene13273, Tp57577_TGAC_v2_gene13281, Tp57577_TGAC_v2_gene13283, Tp57577_TGAC_v2_gene13299, Tp57577_TGAC_v2_gene13305, Tp57577_TGAC_v2_gene13362, Tp57577_TGAC_v2_gene13364, Tp57577_TGAC_v2_gene13369, Tp57577_TGAC_v2_gene13396, Tp57577_TGAC_v2_gene1341, Tp57577_TGAC_v2_gene13478, Tp57577_TGAC_v2_gene13499, Tp57577_TGAC_v2_gene13502, Tp57577_TGAC_v2_gene1351, Tp57577_TGAC_v2_gene13517, Tp57577_TGAC_v2_gene13570, Tp57577_TGAC_v2_gene13582, Tp57577_TGAC_v2_gene13598, Tp57577_TGAC_v2_gene13652,
Tp57577_TGAC_v2_gene13655, Tp57577_TGAC_v2_gene13712, Tp57577_TGAC_v2_gene13719, Tp57577_TGAC_v2_gene13724, Tp57577_TGAC_v2_gene13749, Tp57577_TGAC_v2_gene1377, Tp57577_TGAC_v2_gene13810, Tp57577_TGAC_v2_gene13839, Tp57577_TGAC_v2_gene1384, Tp57577_TGAC_v2_gene13861, Tp57577_TGAC_v2_gene13869, Tp57577_TGAC_v2_gene13870, Tp57577_TGAC_v2_gene13871, Tp57577_TGAC_v2_gene1390, Tp57577_TGAC_v2_gene13902, Tp57577_TGAC_v2_gene13908, Tp57577_TGAC_v2_gene13919, Tp57577_TGAC_v2_gene13926, Tp57577_TGAC_v2_gene13929, Tp57577_TGAC_v2_gene1393, Tp57577_TGAC_v2_gene13944, Tp57577_TGAC_v2_gene13968, Tp57577_TGAC_v2_gene13971, Tp57577_TGAC_v2_gene13988, Tp57577_TGAC_v2_gene13989,
Tp57577_TGAC_v2_gene14006, Tp57577_TGAC_v2_gene14040, Tp57577_TGAC_v2_gene1407, Tp57577_TGAC_v2_gene14072, Tp57577_TGAC_v2_gene14074, Tp57577_TGAC_v2_gene14091, Tp57577_TGAC_v2_gene14092, Tp57577_TGAC_v2_gene14114, Tp57577_TGAC_v2_gene14123, Tp57577_TGAC_v2_gene14124, Tp57577_TGAC_v2_gene14138, Tp57577_TGAC_v2_gene14159, Tp57577_TGAC_v2_gene14195, Tp57577_TGAC_v2_gene14204, Tp57577_TGAC_v2_gene14246, Tp57577_TGAC_v2_gene14268, Tp57577_TGAC_v2_gene14270, Tp57577_TGAC_v2_gene14277, Tp57577_TGAC_v2_gene14296, Tp57577_TGAC_v2_gene14298, Tp57577_TGAC_v2_gene1434, Tp57577_TGAC_v2_gene14353, Tp57577_TGAC_v2_gene1445, Tp57577_TGAC_v2_gene14473, Tp57577_TGAC_v2_gene14488,
Tp57577_TGAC_v2_gene1452, Tp57577_TGAC_v2_gene14525, Tp57577_TGAC_v2_gene14546, Tp57577_TGAC_v2_gene14554, Tp57577_TGAC_v2_gene14562, Tp57577_TGAC_v2_gene1457, Tp57577_TGAC_v2_gene14581, Tp57577_TGAC_v2_gene1459, Tp57577_TGAC_v2_gene14632, Tp57577_TGAC_v2_gene14634, Tp57577_TGAC_v2_gene14688, Tp57577_TGAC_v2_gene14701, Tp57577_TGAC_v2_gene14707, Tp57577_TGAC_v2_gene14777, Tp57577_TGAC_v2_gene14783, Tp57577_TGAC_v2_gene14841, Tp57577_TGAC_v2_gene14859, Tp57577_TGAC_v2_gene14872, Tp57577_TGAC_v2_gene14934, Tp57577_TGAC_v2_gene14950, Tp57577_TGAC_v2_gene14953, Tp57577_TGAC_v2_gene14962, Tp57577_TGAC_v2_gene14983, Tp57577_TGAC_v2_gene15016, Tp57577_TGAC_v2_gene15069,
Tp57577_TGAC_v2_gene15071, Tp57577_TGAC_v2_gene15072, Tp57577_TGAC_v2_gene1512, Tp57577_TGAC_v2_gene15121, Tp57577_TGAC_v2_gene15123, Tp57577_TGAC_v2_gene15138, Tp57577_TGAC_v2_gene15140, Tp57577_TGAC_v2_gene15180, Tp57577_TGAC_v2_gene15210, Tp57577_TGAC_v2_gene15229, Tp57577_TGAC_v2_gene15246, Tp57577_TGAC_v2_gene15256, Tp57577_TGAC_v2_gene1526, Tp57577_TGAC_v2_gene15271, Tp57577_TGAC_v2_gene15301, Tp57577_TGAC_v2_gene15318, Tp57577_TGAC_v2_gene1536, Tp57577_TGAC_v2_gene1538, Tp57577_TGAC_v2_gene15409, Tp57577_TGAC_v2_gene15410, Tp57577_TGAC_v2_gene15416, Tp57577_TGAC_v2_gene15423, Tp57577_TGAC_v2_gene1544, Tp57577_TGAC_v2_gene1545, Tp57577_TGAC_v2_gene15470,
Tp57577_TGAC_v2_gene15484, Tp57577_TGAC_v2_gene1552, Tp57577_TGAC_v2_gene15571, Tp57577_TGAC_v2_gene15585, Tp57577_TGAC_v2_gene15588, Tp57577_TGAC_v2_gene15595, Tp57577_TGAC_v2_gene15618, Tp57577_TGAC_v2_gene1565, Tp57577_TGAC_v2_gene15750, Tp57577_TGAC_v2_gene15773, Tp57577_TGAC_v2_gene15789, Tp57577_TGAC_v2_gene15833, Tp57577_TGAC_v2_gene15850, Tp57577_TGAC_v2_gene15859, Tp57577_TGAC_v2_gene15876, Tp57577_TGAC_v2_gene15879, Tp57577_TGAC_v2_gene15888, Tp57577_TGAC_v2_gene15899, Tp57577_TGAC_v2_gene159, Tp57577_TGAC_v2_gene1591, Tp57577_TGAC_v2_gene15912, Tp57577_TGAC_v2_gene15925, Tp57577_TGAC_v2_gene15937, Tp57577_TGAC_v2_gene1594, Tp57577_TGAC_v2_gene15943,
Tp57577_TGAC_v2_gene1595, Tp57577_TGAC_v2_gene15997, Tp57577_TGAC_v2_gene16, Tp57577_TGAC_v2_gene16050, Tp57577_TGAC_v2_gene16064, Tp57577_TGAC_v2_gene16143, Tp57577_TGAC_v2_gene1616, Tp57577_TGAC_v2_gene16161, Tp57577_TGAC_v2_gene16162, Tp57577_TGAC_v2_gene16213, Tp57577_TGAC_v2_gene16266, Tp57577_TGAC_v2_gene16310, Tp57577_TGAC_v2_gene16332, Tp57577_TGAC_v2_gene16343, Tp57577_TGAC_v2_gene1637, Tp57577_TGAC_v2_gene16382, Tp57577_TGAC_v2_gene16391, Tp57577_TGAC_v2_gene16427, Tp57577_TGAC_v2_gene16428, Tp57577_TGAC_v2_gene16431, Tp57577_TGAC_v2_gene16445, Tp57577_TGAC_v2_gene16447, Tp57577_TGAC_v2_gene16449, Tp57577_TGAC_v2_gene16471, Tp57577_TGAC_v2_gene16499,
Tp57577_TGAC_v2_gene16549, Tp57577_TGAC_v2_gene1662, Tp57577_TGAC_v2_gene16641, Tp57577_TGAC_v2_gene16654, Tp57577_TGAC_v2_gene16667, Tp57577_TGAC_v2_gene16680, Tp57577_TGAC_v2_gene16710, Tp57577_TGAC_v2_gene16724, Tp57577_TGAC_v2_gene16751, Tp57577_TGAC_v2_gene1679, Tp57577_TGAC_v2_gene16812, Tp57577_TGAC_v2_gene16864, Tp57577_TGAC_v2_gene16881, Tp57577_TGAC_v2_gene16906, Tp57577_TGAC_v2_gene16964, Tp57577_TGAC_v2_gene1699, Tp57577_TGAC_v2_gene17023, Tp57577_TGAC_v2_gene17041, Tp57577_TGAC_v2_gene17067, Tp57577_TGAC_v2_gene17076, Tp57577_TGAC_v2_gene17094, Tp57577_TGAC_v2_gene17105, Tp57577_TGAC_v2_gene17108, Tp57577_TGAC_v2_gene17136, Tp57577_TGAC_v2_gene17153,
Tp57577_TGAC_v2_gene17198, Tp57577_TGAC_v2_gene1723, Tp57577_TGAC_v2_gene17262, Tp57577_TGAC_v2_gene17264, Tp57577_TGAC_v2_gene17340, Tp57577_TGAC_v2_gene17343, Tp57577_TGAC_v2_gene17364, Tp57577_TGAC_v2_gene1739, Tp57577_TGAC_v2_gene17400, Tp57577_TGAC_v2_gene17410, Tp57577_TGAC_v2_gene17473, Tp57577_TGAC_v2_gene17501, Tp57577_TGAC_v2_gene17519, Tp57577_TGAC_v2_gene17527, Tp57577_TGAC_v2_gene17535, Tp57577_TGAC_v2_gene17558, Tp57577_TGAC_v2_gene17571, Tp57577_TGAC_v2_gene17648, Tp57577_TGAC_v2_gene1765, Tp57577_TGAC_v2_gene17658, Tp57577_TGAC_v2_gene17677, Tp57577_TGAC_v2_gene17687, Tp57577_TGAC_v2_gene17693, Tp57577_TGAC_v2_gene17706, Tp57577_TGAC_v2_gene17708,
Tp57577_TGAC_v2_gene17735, Tp57577_TGAC_v2_gene1775, Tp57577_TGAC_v2_gene17770, Tp57577_TGAC_v2_gene17779, Tp57577_TGAC_v2_gene1778, Tp57577_TGAC_v2_gene17789, Tp57577_TGAC_v2_gene1779, Tp57577_TGAC_v2_gene17807, Tp57577_TGAC_v2_gene17876, Tp57577_TGAC_v2_gene17884, Tp57577_TGAC_v2_gene1796, Tp57577_TGAC_v2_gene17980, Tp57577_TGAC_v2_gene18029, Tp57577_TGAC_v2_gene18052, Tp57577_TGAC_v2_gene18091, Tp57577_TGAC_v2_gene18132, Tp57577_TGAC_v2_gene18157, Tp57577_TGAC_v2_gene1817, Tp57577_TGAC_v2_gene18174, Tp57577_TGAC_v2_gene18184, Tp57577_TGAC_v2_gene18193, Tp57577_TGAC_v2_gene1822, Tp57577_TGAC_v2_gene18264, Tp57577_TGAC_v2_gene18288, Tp57577_TGAC_v2_gene18304,
Tp57577_TGAC_v2_gene18309, Tp57577_TGAC_v2_gene1834, Tp57577_TGAC_v2_gene18351, Tp57577_TGAC_v2_gene18379, Tp57577_TGAC_v2_gene18385, Tp57577_TGAC_v2_gene18388, Tp57577_TGAC_v2_gene18491, Tp57577_TGAC_v2_gene18517, Tp57577_TGAC_v2_gene18528, Tp57577_TGAC_v2_gene18551, Tp57577_TGAC_v2_gene18554, Tp57577_TGAC_v2_gene18562, Tp57577_TGAC_v2_gene18566, Tp57577_TGAC_v2_gene18587, Tp57577_TGAC_v2_gene18589, Tp57577_TGAC_v2_gene18599, Tp57577_TGAC_v2_gene18602, Tp57577_TGAC_v2_gene18610, Tp57577_TGAC_v2_gene18642, Tp57577_TGAC_v2_gene18654, Tp57577_TGAC_v2_gene18687, Tp57577_TGAC_v2_gene1872, Tp57577_TGAC_v2_gene18723, Tp57577_TGAC_v2_gene18734, Tp57577_TGAC_v2_gene18810,
Tp57577_TGAC_v2_gene18811, Tp57577_TGAC_v2_gene18825, Tp57577_TGAC_v2_gene18826, Tp57577_TGAC_v2_gene18856, Tp57577_TGAC_v2_gene18889, Tp57577_TGAC_v2_gene18904, Tp57577_TGAC_v2_gene18914, Tp57577_TGAC_v2_gene18930, Tp57577_TGAC_v2_gene18931, Tp57577_TGAC_v2_gene18967, Tp57577_TGAC_v2_gene1898, Tp57577_TGAC_v2_gene18993, Tp57577_TGAC_v2_gene19082, Tp57577_TGAC_v2_gene19129, Tp57577_TGAC_v2_gene19157, Tp57577_TGAC_v2_gene19169, Tp57577_TGAC_v2_gene19197, Tp57577_TGAC_v2_gene19198, Tp57577_TGAC_v2_gene19216, Tp57577_TGAC_v2_gene19232, Tp57577_TGAC_v2_gene19327, Tp57577_TGAC_v2_gene19340, Tp57577_TGAC_v2_gene19352, Tp57577_TGAC_v2_gene1940, Tp57577_TGAC_v2_gene19407,
Tp57577_TGAC_v2_gene19415, Tp57577_TGAC_v2_gene19419, Tp57577_TGAC_v2_gene19500, Tp57577_TGAC_v2_gene19528, Tp57577_TGAC_v2_gene19535, Tp57577_TGAC_v2_gene19547, Tp57577_TGAC_v2_gene19564, Tp57577_TGAC_v2_gene19576, Tp57577_TGAC_v2_gene19583, Tp57577_TGAC_v2_gene1962, Tp57577_TGAC_v2_gene1964, Tp57577_TGAC_v2_gene19664, Tp57577_TGAC_v2_gene19665, Tp57577_TGAC_v2_gene19701, Tp57577_TGAC_v2_gene19723, Tp57577_TGAC_v2_gene19742, Tp57577_TGAC_v2_gene19755, Tp57577_TGAC_v2_gene19763, Tp57577_TGAC_v2_gene19805, Tp57577_TGAC_v2_gene19809, Tp57577_TGAC_v2_gene19826, Tp57577_TGAC_v2_gene19873, Tp57577_TGAC_v2_gene19875, Tp57577_TGAC_v2_gene19916, Tp57577_TGAC_v2_gene1992,
Tp57577_TGAC_v2_gene19923, Tp57577_TGAC_v2_gene19926, Tp57577_TGAC_v2_gene19945, Tp57577_TGAC_v2_gene19971, Tp57577_TGAC_v2_gene19981, Tp57577_TGAC_v2_gene19990, Tp57577_TGAC_v2_gene19998, Tp57577_TGAC_v2_gene2000, Tp57577_TGAC_v2_gene20036, Tp57577_TGAC_v2_gene20038, Tp57577_TGAC_v2_gene20049, Tp57577_TGAC_v2_gene20057, Tp57577_TGAC_v2_gene20058, Tp57577_TGAC_v2_gene20059, Tp57577_TGAC_v2_gene20097, Tp57577_TGAC_v2_gene20117, Tp57577_TGAC_v2_gene20131, Tp57577_TGAC_v2_gene20133, Tp57577_TGAC_v2_gene20137, Tp57577_TGAC_v2_gene2016, Tp57577_TGAC_v2_gene20218, Tp57577_TGAC_v2_gene20268, Tp57577_TGAC_v2_gene20272, Tp57577_TGAC_v2_gene20284, Tp57577_TGAC_v2_gene20348,
Tp57577_TGAC_v2_gene20360, Tp57577_TGAC_v2_gene20395, Tp57577_TGAC_v2_gene20409, Tp57577_TGAC_v2_gene20467, Tp57577_TGAC_v2_gene20491, Tp57577_TGAC_v2_gene2057, Tp57577_TGAC_v2_gene20589, Tp57577_TGAC_v2_gene20599, Tp57577_TGAC_v2_gene20612, Tp57577_TGAC_v2_gene20626, Tp57577_TGAC_v2_gene20644, Tp57577_TGAC_v2_gene20649, Tp57577_TGAC_v2_gene20664, Tp57577_TGAC_v2_gene20731, Tp57577_TGAC_v2_gene20743, Tp57577_TGAC_v2_gene20744, Tp57577_TGAC_v2_gene2075, Tp57577_TGAC_v2_gene20754, Tp57577_TGAC_v2_gene20763, Tp57577_TGAC_v2_gene20804, Tp57577_TGAC_v2_gene20829, Tp57577_TGAC_v2_gene2084, Tp57577_TGAC_v2_gene20911, Tp57577_TGAC_v2_gene20916, Tp57577_TGAC_v2_gene20943,
Tp57577_TGAC_v2_gene20968, Tp57577_TGAC_v2_gene20984, Tp57577_TGAC_v2_gene20986, Tp57577_TGAC_v2_gene2100, Tp57577_TGAC_v2_gene21027, Tp57577_TGAC_v2_gene21085, Tp57577_TGAC_v2_gene21091, Tp57577_TGAC_v2_gene21095, Tp57577_TGAC_v2_gene21101, Tp57577_TGAC_v2_gene21113, Tp57577_TGAC_v2_gene21119, Tp57577_TGAC_v2_gene21122, Tp57577_TGAC_v2_gene21134, Tp57577_TGAC_v2_gene21157, Tp57577_TGAC_v2_gene21190, Tp57577_TGAC_v2_gene21198, Tp57577_TGAC_v2_gene21258, Tp57577_TGAC_v2_gene21285, Tp57577_TGAC_v2_gene21295, Tp57577_TGAC_v2_gene21303, Tp57577_TGAC_v2_gene21313, Tp57577_TGAC_v2_gene21443, Tp57577_TGAC_v2_gene21446, Tp57577_TGAC_v2_gene21469, Tp57577_TGAC_v2_gene21488,
Tp57577_TGAC_v2_gene21491, Tp57577_TGAC_v2_gene21516, Tp57577_TGAC_v2_gene21541, Tp57577_TGAC_v2_gene21553, Tp57577_TGAC_v2_gene21590, Tp57577_TGAC_v2_gene21592, Tp57577_TGAC_v2_gene21604, Tp57577_TGAC_v2_gene21610, Tp57577_TGAC_v2_gene21617, Tp57577_TGAC_v2_gene21626, Tp57577_TGAC_v2_gene21644, Tp57577_TGAC_v2_gene21655, Tp57577_TGAC_v2_gene21659, Tp57577_TGAC_v2_gene21664, Tp57577_TGAC_v2_gene21683, Tp57577_TGAC_v2_gene21700, Tp57577_TGAC_v2_gene21730, Tp57577_TGAC_v2_gene21766, Tp57577_TGAC_v2_gene21777, Tp57577_TGAC_v2_gene21819, Tp57577_TGAC_v2_gene21833, Tp57577_TGAC_v2_gene21864, Tp57577_TGAC_v2_gene2188, Tp57577_TGAC_v2_gene21897, Tp57577_TGAC_v2_gene21912,
Tp57577_TGAC_v2_gene21934, Tp57577_TGAC_v2_gene21944, Tp57577_TGAC_v2_gene21955, Tp57577_TGAC_v2_gene22012, Tp57577_TGAC_v2_gene2202, Tp57577_TGAC_v2_gene22078, Tp57577_TGAC_v2_gene22092, Tp57577_TGAC_v2_gene22093, Tp57577_TGAC_v2_gene22145, Tp57577_TGAC_v2_gene2219, Tp57577_TGAC_v2_gene22200, Tp57577_TGAC_v2_gene22202, Tp57577_TGAC_v2_gene22224, Tp57577_TGAC_v2_gene22236, Tp57577_TGAC_v2_gene22258, Tp57577_TGAC_v2_gene22275, Tp57577_TGAC_v2_gene22361, Tp57577_TGAC_v2_gene22374, Tp57577_TGAC_v2_gene22418, Tp57577_TGAC_v2_gene22453, Tp57577_TGAC_v2_gene22475, Tp57577_TGAC_v2_gene2249, Tp57577_TGAC_v2_gene22530, Tp57577_TGAC_v2_gene22532, Tp57577_TGAC_v2_gene22609,
Tp57577_TGAC_v2_gene22627, Tp57577_TGAC_v2_gene22636, Tp57577_TGAC_v2_gene22647, Tp57577_TGAC_v2_gene2265, Tp57577_TGAC_v2_gene22652, Tp57577_TGAC_v2_gene22702, Tp57577_TGAC_v2_gene22728, Tp57577_TGAC_v2_gene22747, Tp57577_TGAC_v2_gene22756, Tp57577_TGAC_v2_gene2277, Tp57577_TGAC_v2_gene22835, Tp57577_TGAC_v2_gene22886, Tp57577_TGAC_v2_gene22901, Tp57577_TGAC_v2_gene2294, Tp57577_TGAC_v2_gene22943, Tp57577_TGAC_v2_gene2295, Tp57577_TGAC_v2_gene22961, Tp57577_TGAC_v2_gene22964, Tp57577_TGAC_v2_gene22980, Tp57577_TGAC_v2_gene22997, Tp57577_TGAC_v2_gene23039, Tp57577_TGAC_v2_gene23059, Tp57577_TGAC_v2_gene23061, Tp57577_TGAC_v2_gene23065, Tp57577_TGAC_v2_gene23070,
Tp57577_TGAC_v2_gene23118, Tp57577_TGAC_v2_gene23143, Tp57577_TGAC_v2_gene23178, Tp57577_TGAC_v2_gene23233, Tp57577_TGAC_v2_gene23237, Tp57577_TGAC_v2_gene23312, Tp57577_TGAC_v2_gene23364, Tp57577_TGAC_v2_gene23367, Tp57577_TGAC_v2_gene23370, Tp57577_TGAC_v2_gene23384, Tp57577_TGAC_v2_gene23385, Tp57577_TGAC_v2_gene23386, Tp57577_TGAC_v2_gene2344, Tp57577_TGAC_v2_gene23499, Tp57577_TGAC_v2_gene23516, Tp57577_TGAC_v2_gene23521, Tp57577_TGAC_v2_gene23546, Tp57577_TGAC_v2_gene23601, Tp57577_TGAC_v2_gene23605, Tp57577_TGAC_v2_gene23629, Tp57577_TGAC_v2_gene23650, Tp57577_TGAC_v2_gene23699, Tp57577_TGAC_v2_gene23702, Tp57577_TGAC_v2_gene23715, Tp57577_TGAC_v2_gene23732,
Tp57577_TGAC_v2_gene23758, Tp57577_TGAC_v2_gene23789, Tp57577_TGAC_v2_gene23806, Tp57577_TGAC_v2_gene23815, Tp57577_TGAC_v2_gene23823, Tp57577_TGAC_v2_gene23831, Tp57577_TGAC_v2_gene23832, Tp57577_TGAC_v2_gene23838, Tp57577_TGAC_v2_gene23870, Tp57577_TGAC_v2_gene23874, Tp57577_TGAC_v2_gene23896, Tp57577_TGAC_v2_gene23904, Tp57577_TGAC_v2_gene23913, Tp57577_TGAC_v2_gene2398, Tp57577_TGAC_v2_gene23992, Tp57577_TGAC_v2_gene23997, Tp57577_TGAC_v2_gene24029, Tp57577_TGAC_v2_gene2403, Tp57577_TGAC_v2_gene24044, Tp57577_TGAC_v2_gene24047, Tp57577_TGAC_v2_gene24063, Tp57577_TGAC_v2_gene24078, Tp57577_TGAC_v2_gene24152, Tp57577_TGAC_v2_gene24163, Tp57577_TGAC_v2_gene2419,
Tp57577_TGAC_v2_gene24204, Tp57577_TGAC_v2_gene24223, Tp57577_TGAC_v2_gene24247, Tp57577_TGAC_v2_gene24277, Tp57577_TGAC_v2_gene24287, Tp57577_TGAC_v2_gene24296, Tp57577_TGAC_v2_gene24322, Tp57577_TGAC_v2_gene24355, Tp57577_TGAC_v2_gene24370, Tp57577_TGAC_v2_gene24377, Tp57577_TGAC_v2_gene24379, Tp57577_TGAC_v2_gene24398, Tp57577_TGAC_v2_gene24406, Tp57577_TGAC_v2_gene24457, Tp57577_TGAC_v2_gene24502, Tp57577_TGAC_v2_gene24504, Tp57577_TGAC_v2_gene24508, Tp57577_TGAC_v2_gene24526, Tp57577_TGAC_v2_gene24540, Tp57577_TGAC_v2_gene24558, Tp57577_TGAC_v2_gene24568, Tp57577_TGAC_v2_gene2458, Tp57577_TGAC_v2_gene24584, Tp57577_TGAC_v2_gene24586, Tp57577_TGAC_v2_gene24617,
Tp57577_TGAC_v2_gene24618, Tp57577_TGAC_v2_gene2462, Tp57577_TGAC_v2_gene24656, Tp57577_TGAC_v2_gene24697, Tp57577_TGAC_v2_gene24710, Tp57577_TGAC_v2_gene24746, Tp57577_TGAC_v2_gene24768, Tp57577_TGAC_v2_gene24797, Tp57577_TGAC_v2_gene24809, Tp57577_TGAC_v2_gene24823, Tp57577_TGAC_v2_gene24825, Tp57577_TGAC_v2_gene24831, Tp57577_TGAC_v2_gene24833, Tp57577_TGAC_v2_gene24853, Tp57577_TGAC_v2_gene24855, Tp57577_TGAC_v2_gene24858, Tp57577_TGAC_v2_gene24868, Tp57577_TGAC_v2_gene24876, Tp57577_TGAC_v2_gene24884, Tp57577_TGAC_v2_gene24898, Tp57577_TGAC_v2_gene24940, Tp57577_TGAC_v2_gene24947, Tp57577_TGAC_v2_gene2495, Tp57577_TGAC_v2_gene2499, Tp57577_TGAC_v2_gene24996,
Tp57577_TGAC_v2_gene2500, Tp57577_TGAC_v2_gene25009, Tp57577_TGAC_v2_gene2501, Tp57577_TGAC_v2_gene25028, Tp57577_TGAC_v2_gene25039, Tp57577_TGAC_v2_gene25044, Tp57577_TGAC_v2_gene25047, Tp57577_TGAC_v2_gene25048, Tp57577_TGAC_v2_gene25049, Tp57577_TGAC_v2_gene25111, Tp57577_TGAC_v2_gene25144, Tp57577_TGAC_v2_gene25150, Tp57577_TGAC_v2_gene25204, Tp57577_TGAC_v2_gene25211, Tp57577_TGAC_v2_gene25231, Tp57577_TGAC_v2_gene25234, Tp57577_TGAC_v2_gene25252, Tp57577_TGAC_v2_gene25296, Tp57577_TGAC_v2_gene25312, Tp57577_TGAC_v2_gene25316, Tp57577_TGAC_v2_gene25400, Tp57577_TGAC_v2_gene25408, Tp57577_TGAC_v2_gene25423, Tp57577_TGAC_v2_gene25431, Tp57577_TGAC_v2_gene2550,
Tp57577_TGAC_v2_gene25504, Tp57577_TGAC_v2_gene25568, Tp57577_TGAC_v2_gene25600, Tp57577_TGAC_v2_gene25601, Tp57577_TGAC_v2_gene25616, Tp57577_TGAC_v2_gene25684, Tp57577_TGAC_v2_gene25688, Tp57577_TGAC_v2_gene25724, Tp57577_TGAC_v2_gene25748, Tp57577_TGAC_v2_gene2575, Tp57577_TGAC_v2_gene25807, Tp57577_TGAC_v2_gene25819, Tp57577_TGAC_v2_gene2583, Tp57577_TGAC_v2_gene25847, Tp57577_TGAC_v2_gene25985, Tp57577_TGAC_v2_gene26018, Tp57577_TGAC_v2_gene26087, Tp57577_TGAC_v2_gene2614, Tp57577_TGAC_v2_gene26162, Tp57577_TGAC_v2_gene26211, Tp57577_TGAC_v2_gene26229, Tp57577_TGAC_v2_gene26230, Tp57577_TGAC_v2_gene26233, Tp57577_TGAC_v2_gene26271, Tp57577_TGAC_v2_gene26324,
Tp57577_TGAC_v2_gene26340, Tp57577_TGAC_v2_gene26388, Tp57577_TGAC_v2_gene26406, Tp57577_TGAC_v2_gene26407, Tp57577_TGAC_v2_gene26414, Tp57577_TGAC_v2_gene2642, Tp57577_TGAC_v2_gene26420, Tp57577_TGAC_v2_gene26432, Tp57577_TGAC_v2_gene26437, Tp57577_TGAC_v2_gene26438, Tp57577_TGAC_v2_gene26446, Tp57577_TGAC_v2_gene26450, Tp57577_TGAC_v2_gene26452, Tp57577_TGAC_v2_gene26463, Tp57577_TGAC_v2_gene26498, Tp57577_TGAC_v2_gene26576, Tp57577_TGAC_v2_gene26591, Tp57577_TGAC_v2_gene26592, Tp57577_TGAC_v2_gene26599, Tp57577_TGAC_v2_gene26600, Tp57577_TGAC_v2_gene26628, Tp57577_TGAC_v2_gene26629, Tp57577_TGAC_v2_gene26639, Tp57577_TGAC_v2_gene26640, Tp57577_TGAC_v2_gene26673,
Tp57577_TGAC_v2_gene26746, Tp57577_TGAC_v2_gene26761, Tp57577_TGAC_v2_gene26786, Tp57577_TGAC_v2_gene26798, Tp57577_TGAC_v2_gene26802, Tp57577_TGAC_v2_gene26806, Tp57577_TGAC_v2_gene26822, Tp57577_TGAC_v2_gene26848, Tp57577_TGAC_v2_gene26861, Tp57577_TGAC_v2_gene26872, Tp57577_TGAC_v2_gene26890, Tp57577_TGAC_v2_gene26895, Tp57577_TGAC_v2_gene269, Tp57577_TGAC_v2_gene26905, Tp57577_TGAC_v2_gene26926, Tp57577_TGAC_v2_gene26932, Tp57577_TGAC_v2_gene26991, Tp57577_TGAC_v2_gene27033, Tp57577_TGAC_v2_gene2707, Tp57577_TGAC_v2_gene27119, Tp57577_TGAC_v2_gene27126, Tp57577_TGAC_v2_gene27131, Tp57577_TGAC_v2_gene27132, Tp57577_TGAC_v2_gene27146, Tp57577_TGAC_v2_gene27155,
Tp57577_TGAC_v2_gene27209, Tp57577_TGAC_v2_gene27256, Tp57577_TGAC_v2_gene273, Tp57577_TGAC_v2_gene27302, Tp57577_TGAC_v2_gene27316, Tp57577_TGAC_v2_gene27356, Tp57577_TGAC_v2_gene27368, Tp57577_TGAC_v2_gene27369, Tp57577_TGAC_v2_gene27375, Tp57577_TGAC_v2_gene2738, Tp57577_TGAC_v2_gene27380, Tp57577_TGAC_v2_gene27409, Tp57577_TGAC_v2_gene27416, Tp57577_TGAC_v2_gene27445, Tp57577_TGAC_v2_gene27532, Tp57577_TGAC_v2_gene2754, Tp57577_TGAC_v2_gene27556, Tp57577_TGAC_v2_gene27563, Tp57577_TGAC_v2_gene27567, Tp57577_TGAC_v2_gene27609, Tp57577_TGAC_v2_gene27611, Tp57577_TGAC_v2_gene27616, Tp57577_TGAC_v2_gene27641, Tp57577_TGAC_v2_gene27648, Tp57577_TGAC_v2_gene27658,
Tp57577_TGAC_v2_gene27665, Tp57577_TGAC_v2_gene27697, Tp57577_TGAC_v2_gene27712, Tp57577_TGAC_v2_gene27717, Tp57577_TGAC_v2_gene27724, Tp57577_TGAC_v2_gene27728, Tp57577_TGAC_v2_gene2773, Tp57577_TGAC_v2_gene27749, Tp57577_TGAC_v2_gene2776, Tp57577_TGAC_v2_gene27808, Tp57577_TGAC_v2_gene27834, Tp57577_TGAC_v2_gene27896, Tp57577_TGAC_v2_gene27951, Tp57577_TGAC_v2_gene27957, Tp57577_TGAC_v2_gene27975, Tp57577_TGAC_v2_gene27977, Tp57577_TGAC_v2_gene27995, Tp57577_TGAC_v2_gene28002, Tp57577_TGAC_v2_gene28004, Tp57577_TGAC_v2_gene28128, Tp57577_TGAC_v2_gene28130, Tp57577_TGAC_v2_gene28188, Tp57577_TGAC_v2_gene28190, Tp57577_TGAC_v2_gene282, Tp57577_TGAC_v2_gene2821,
Tp57577_TGAC_v2_gene28211, Tp57577_TGAC_v2_gene28220, Tp57577_TGAC_v2_gene28223, Tp57577_TGAC_v2_gene28249, Tp57577_TGAC_v2_gene28276, Tp57577_TGAC_v2_gene28286, Tp57577_TGAC_v2_gene283, Tp57577_TGAC_v2_gene28301, Tp57577_TGAC_v2_gene28310, Tp57577_TGAC_v2_gene28347, Tp57577_TGAC_v2_gene28355, Tp57577_TGAC_v2_gene28361, Tp57577_TGAC_v2_gene28362, Tp57577_TGAC_v2_gene28383, Tp57577_TGAC_v2_gene28402, Tp57577_TGAC_v2_gene28414, Tp57577_TGAC_v2_gene28424, Tp57577_TGAC_v2_gene28433, Tp57577_TGAC_v2_gene28442, Tp57577_TGAC_v2_gene28449, Tp57577_TGAC_v2_gene28455, Tp57577_TGAC_v2_gene28466, Tp57577_TGAC_v2_gene28476, Tp57577_TGAC_v2_gene28509, Tp57577_TGAC_v2_gene28513

Regulon: Tp57577_TGAC_v2_gene21412 targets
